MapMan bin: Cell cycle organisation > organelle division > plastid division > peptidoglycan system > UDP-N-acetylmuramic acid pentapeptide formation > D-alanine:D-alanine ligase (DDL)
Species: Oryza brachyantha
Database: MapMan bin assignment (PLAZA 5.0)
Identifier: 13.6.1.8.2.5
Parent bin: Cell cycle organisation > organelle division > plastid division > peptidoglycan system > UDP-N-acetylmuramic acid pentapeptide formation

Genes assigned to this bin (1):
- LOC102717361 (uncharacterized LOC102717361)
